Starch and sucrose metabolism in Corynebacterium haematomassiliense
Subsystem of 2754726.3 (emmamglass/ProbioticsAndWomensHealth), a genome-scale metabolic model of Corynebacterium haematomassiliense. It holds 14 reactions and 17 genes.
The model file names no subsystems; reactions are grouped by the subsystem or pathway that their identifiers have in BiGG, VMH, KEGG or MetaCyc, so a group may be only a fragment of its pathway.
Gene identifiers with a prefix, such as lxy:O159_27230, appear to be sequence matches in KEGG and can belong to other species.

1. D-Glucoside glucohydrolase, EC 3.2.1.21
   D-Glucoside + H2O ⇌ D-Glucose + ROH  (cytosol)
   Genes: lxy:O159_27230 or mfol:DXT68_14260

2. Cellobiose Glucohydrolase, EC 3.2.1.21
   CELB + H2O ⇌ 2 beta-D-Glucose  (cytosol)
   Genes: lxy:O159_27230 or mfol:DXT68_14260

3. 1,4-alpha-D-Glucan:orthophosphate alpha-D-glucosyltransferase, EC 2.4.1.1
   Glucose-1-phosphate + Amylose ⇌ Starch + Phosphate  (cytosol)
   Genes: cuv:CUREI_07665 or mick:B1A86_00005805 or cuv:CUREI_08650

4. ATP:alpha-maltose 1-phosphotransferase, EC 2.7.1.175
   Maltose + ATP ⇌ 4-O-alpha-D-glucopyranosyl-1-O-phosphonato-alpha-D-glucopyranose + ADP + H+  (cytosol)
   Genes: pei:H9L10_08545

5. R06212, EC 2.7.1.69
   Sucrose + Protein N-pros-phosphohistidine ⇌ 6-Phosphosucrose + Protein histidine  (cytosol)
   Genes: avs:AWM76_03895 or cgv:CGLAU_01975

6. Beta-Fructofuranosidase, EC 3.2.1.26
   H2O + 6-Phosphosucrose ⇌ D-glucose-6-phosphate + D-Fructose  (cytosol)
   Genes: cuv:CUREI_04730 or cgv:CGLAU_01970

7. maltose glucohydrolase, EC 3.2.1.20
   H2O + Maltose ⇌ 2 ALPHA-D-GLUCOSE  (cytosol)
   Genes: dco:SAMEA4475696_1400

8. R06088, EC 3.2.1.20, 3.2.1.26, 3.2.1.48
   H2O + Sucrose ⇌ FRUCTOSE + ALPHA-D-GLUCOSE  (cytosol)
   Genes: dco:SAMEA4475696_1400 or cuv:CUREI_04730 or cgv:CGLAU_01970

9. Hexokinase, EC 2.7.1.1, 2.7.1.4
   ATP + FRUCTOSE ⇌ ADP + H+ + 6-O-phosphonato-beta-D-fructofuranose  (cytosol)
   Genes: cii:CIMIT_01870

10. UDP glucuronic epimerase, EC 5.1.3.6
   UDPglucuronate ⇌ UDPgalacturonate  (cytosol)
   Genes: deo:CAY53_10930

11. Adenosine Diphosphate Glucose Pyrophosphorylase, EC 2.7.7.27
   ATP + Glucose-1-phosphate → ADPglucose + PPi  (cytosol)
   Genes: cuv:CUREI_04740

12. beta-D-Glucose 1-phosphate 1,6-phosphomutase, EC 5.4.2.6
   beta-D-Glucose 1-phosphate ⇌ beta-D-Glucose 6-phosphate  (cytosol)
   Genes: tna:CTN_1320

13. Udpglucose:D-Glucose-6-Phosphate 1-Alpha-D-Glucosyltransferase, Nucleus, EC 2.4.1.15
   UDP-glucose + 6-O-phosphonato-alpha-D-glucopyranose ⇌ UDP + Trehalose 6-phosphate  (cytosol)
   Genes: cuv:CUREI_09640

14. R06228, EC 3.1.3.12
   Trehalose 6-phosphate + H2O ⇌ TRHL + Phosphate  (cytosol)
   Genes: cuv:CUREI_09650